Organism: Trochodendron aralioides
Source: MapMan bin assignment (PLAZA 5.0)

Genes assigned to this bin (2):
- TAR376G0537
- TAR628G1469

MapMan bin: Chromatin organisation > DNA methylation > RNA-directed DNA methylation (RdDM) pathway > stabilization factor (SGS3)
Identifier: 12.5.1.3
Parent bin: Chromatin organisation > DNA methylation > RNA-directed DNA methylation (RdDM) pathway
